Organism: Desulforamulus putei DSM 12395. Proteins placed by automatic annotation (unreviewed entries).

Member: glucosamine-1-phosphate N-acetyltransferase (EC 2.3.1.157); UDP-N-acetylglucosamine diphosphorylase (EC 2.7.7.23). Genes: glmU (SAMN02745133_01910, A0A1M4Z612)
  alpha-D-glucosamine 1-phosphate + acetyl-CoA = N-acetyl-alpha-D-glucosamine 1-phosphate + CoA + H(+) [RHEA:13725]
  N-acetyl-alpha-D-glucosamine 1-phosphate + UTP + H(+) = UDP-N-acetyl-alpha-D-glucosamine + diphosphate [RHEA:13509]

Pathway: LPS lipid A biosynthesis (bacterial outer membrane biogenesis) in Desulforamulus putei DSM 12395.
